S-adenosyl-L-methionine biosynthesis in Clostridium pasteurianum DSM 525 = ATCC 6013

Class: Amino-acid biosynthesis. Proteins placed by automatic annotation (unreviewed entries).

Sub-pathway: S-adenosyl-L-methionine from L-methionine
Step 1 of 1: methionine adenosyltransferase (EC 2.5.1.6). Genes: metK2 (CLPA_c35460, A0A0H3J6J3), metK1 (CLPA_c33460, A0A0H3J877)
  L-methionine + ATP + H2O = S-adenosyl-L-methionine + phosphate + diphosphate [RHEA:21080]
